MapMan bin: Cellular respiration > oxidative phosphorylation > NADH dehydrogenase complex > non-core modules > alpha subcomplex > component NDUFA12
Species: Quercus lobata
Database: MapMan bin assignment (PLAZA 5.0)
Identifier: 2.4.1.4.1.9
Parent bin: Cellular respiration > oxidative phosphorylation > NADH dehydrogenase complex > non-core modules > alpha subcomplex

Genes assigned to this bin (1):
- LOC115960966 (NADH:ubiquinone oxidoreductase, 17.2kDa subunit)
